Polypeptide chain elongation in Gordonia effusa NBRC 100432

Class: Protein biosynthesis. Proteins placed by automatic annotation (unreviewed entries).

Other members. Genes: efp (GOEFS_050_00080, H0QZH9)
